Menaquinone biosynthesis in Reinekea forsetii Hel1 31 D35

Genome GCF_002795845.1 (Gammaproteobacteria); 8 of 12 orthologous groups present.

- MenF, Isochorismate synthase (COG1169; EC 5.4.4.2): REIFOR_RS02615 (WP_100256078.1, 473 aa)
  chorismate = isochorismate
- MenD, 2-succinyl-5-enolpyruvyl-6-hydroxy-3-cyclohexene-1-carboxylate synthase (COG1165; EC 2.2.1.9): REIFOR_RS02610 (WP_100256077.1, 573 aa)
  isochorismate + 2-oxoglutarate + H(+) = 5-enolpyruvoyl-6-hydroxy-2-succinyl-cyclohex-3-ene-1-carboxylate + CO2
- MenH, 2-succinyl-6-hydroxy-2,4-cyclohexadiene-1-carboxylate synthase (COG0596; EC 4.2.99.20): REIFOR_RS00135 (WP_100255625.1, 322 aa), REIFOR_RS02605 (WP_100256076.1, 256 aa), REIFOR_RS02705 (WP_100256095.1, 255 aa), REIFOR_RS05705 (WP_145980240.1, 297 aa), REIFOR_RS06490 (WP_100256783.1, 292 aa), REIFOR_RS10700 (WP_100257552.1, 273 aa), REIFOR_RS10705 (WP_100257553.1, 269 aa), REIFOR_RS11135 (WP_100257631.1, 256 aa)
  5-enolpyruvoyl-6-hydroxy-2-succinyl-cyclohex-3-ene-1-carboxylate = (1R,6R)-6-hydroxy-2-succinyl-cyclohexa-2,4-diene-1-carboxylate + pyruvate
- MenC, O-succinylbenzoate synthase (COG1441; EC 4.2.1.113): REIFOR_RS02595 (WP_100256074.1, 342 aa)
  (1R,6R)-6-hydroxy-2-succinyl-cyclohexa-2,4-diene-1-carboxylate = 2-succinylbenzoate + H2O
- MenE/FadK, O-succinylbenzoic acid-CoA ligase (COG0318; EC 6.2.1.26): REIFOR_RS02590 (WP_227003809.1, 478 aa), REIFOR_RS07280 (WP_145980255.1, 441 aa), REIFOR_RS07545 (WP_100256973.1, 540 aa), REIFOR_RS10375 (WP_100257491.1, 553 aa)
  2-succinylbenzoate + ATP + CoA = 2-succinylbenzoyl-CoA + AMP + diphosphate
- MenB, 1,4-dihydroxy-2-naphthoyl-CoA synthase (COG0447; EC 4.1.3.36): REIFOR_RS02600 (WP_100256075.1, 285 aa)
  2-succinylbenzoyl-CoA + H(+) = 1,4-dihydroxy-2-naphthoyl-CoA + H2O
- FadM, 1,4-dihydroxy-2-naphthoyl-CoA hydrolase (COG0824; EC 3.1.2.28): REIFOR_RS01445 (WP_100255868.1, 132 aa)
  1,4-dihydroxy-2-naphthoyl-CoA + H2O = 1,4-dihydroxy-2-naphthoate + CoA + H(+)
- MenA, 1,4-dihydroxy-2-naphthoate polyprenyltransferase (COG1575; EC 2.5.1.74): REIFOR_RS11670 (WP_100257729.1, 289 aa)
  an all-trans-polyprenyl diphosphate + 1,4-dihydroxy-2-naphthoate + H(+) = a 2-demethylmenaquinol + CO2 + diphosphate
Not found in this genome: MqnA (COG1427), Add (COG1816), MtnN (COG0775), MqnD (COG2107)
